One subsystem of EMBL GEMs Weissella kandleri DSM 20593, a genome-scale metabolic model of Weissella kandleri DSM 20593: 4 reactions and 1 gene.
The model file names no subsystems; reactions are grouped by the subsystem or pathway that their identifiers have in BiGG, VMH, KEGG or MetaCyc, so a group may be only a fragment of its pathway.

1. Phenylalanine transaminase, EC 2.6.1.9
   2-Oxoglutarate + L-Phenylalanine <=> L-Glutamate + Phenylpyruvate  (cytosol)
   Genes: WP_057756290.1

2. Tyrosine transaminase, EC 2.6.1.1, 2.6.1.5, 2.6.1.57
   2-Oxoglutarate + L-Tyrosine <=> 3-(4-Hydroxyphenyl)pyruvate + L-Glutamate  (cytosol)
   Genes: WP_057756290.1

3. Indolepyruvate ferredoxin oxidoreductase (hydroxyphenylpyvurate)
   3-(4-Hydroxyphenyl)pyruvate + Coenzyme A + Ferredoxin (oxidized form 4:2) <=> CO2 + H+ + 4 Hydroxyphenylacetyl CoA C29H42N7O18P3S + Ferredoxin (reduced form 4:2)  (cytosol)

4. Indolepyruvate ferredoxin oxidoreductase (phenylpyvurate)
   Coenzyme A + Phenylpyruvate + Ferredoxin (oxidized form 4:2) <=> CO2 + H+ + Phenylacetyl-CoA + Ferredoxin (reduced form 4:2)  (cytosol)

Subsystem: Tyrosine, Tryptophan, and Phenylalanine Metabolism